Fatty acid biosynthesis in Aquimarina brevivitae

Class: Lipid metabolism. Proteins placed by automatic annotation (unreviewed entries).

Member: beta-ketoacyl-[acyl-carrier-protein] synthase III (EC 2.3.1.180). Genes: fabH (EV197_1693, A0A4Q7P028), fabH (EV197_0715, A0A4Q7PGJ3)
  malonyl-[ACP] + acetyl-CoA + H(+) = 3-oxobutanoyl-[ACP] + CO2 + CoA [RHEA:12080]
Member: 3-oxoacyl-[acyl-carrier-protein] reductase (EC 1.1.1.100). Genes: EV197_2300 (A0A4Q7P2W0)
  a (3R)-hydroxyacyl-[ACP] + NADP(+) = a 3-oxoacyl-[ACP] + NADPH + H(+) [RHEA:17397]
Member: beta-ketoacyl-[acyl-carrier-protein] synthase I (EC 2.3.1.41); beta-ketoacyl-[acyl-carrier-protein] synthase II (EC 2.3.1.179). Genes: EV197_0760 (A0A4Q7PHV5)
  a fatty acyl-[ACP] + malonyl-[ACP] + H(+) = a 3-oxoacyl-[ACP] + holo-[ACP] + CO2 [RHEA:22836]
  (9Z)-hexadecenoyl-[ACP] + malonyl-[ACP] + H(+) = 3-oxo-(11Z)-octadecenoyl-[ACP] + holo-[ACP] + CO2 [RHEA:55040]
Other members. Genes: EV197_0716 (A0A4Q7PG78), acpP (EV197_0759, A0A4Q7PHB0)
